L-threonine biosynthesis in Kitasatospora acidiphila

Class: Amino-acid biosynthesis. Proteins placed by automatic annotation (unreviewed entries).

Sub-pathway: L-threonine from L-aspartate
Step 1 of 5: aspartate kinase (EC 2.7.2.4). Genes: E6W39_23175 (A0A540W6M8)
  L-aspartate + ATP = 4-phospho-L-aspartate + ADP [RHEA:23776]
Step 2 of 5: aspartate-semialdehyde dehydrogenase (EC 1.2.1.11). Genes: asd (E6W39_30835, A0A540W9Y5)
  L-aspartate 4-semialdehyde + phosphate + NADP(+) = 4-phospho-L-aspartate + NADPH + H(+) [RHEA:24284]
Step 3 of 5: homoserine dehydrogenase (EC 1.1.1.3). Genes: E6W39_15895 (A0A540W340)
  L-homoserine + NAD(+) = L-aspartate 4-semialdehyde + NADH + H(+) [RHEA:15757]
  L-homoserine + NADP(+) = L-aspartate 4-semialdehyde + NADPH + H(+) [RHEA:15761]
Step 4 of 5: homoserine kinase (EC 2.7.1.39). Genes: thrB (E6W39_15885, A0A540W348)
  L-homoserine + ATP = O-phospho-L-homoserine + ADP + H(+) [RHEA:13985]
